D-ribose degradation in Ancylobacter novellus DSM 506

Class: Carbohydrate metabolism. Proteins placed by automatic annotation (unreviewed entries).

Sub-pathway: D-ribose 5-phosphate from beta-D-ribopyranose
Step 2 of 2: ribokinase (EC 2.7.1.15). Genes: rbsK (Snov_1739, D6ZYD1)
  D-ribose + ATP = D-ribose 5-phosphate + ADP + H(+) [RHEA:13697]
